Pathway: Sphingolipid metabolism - Candidatus Thioglobus sp. NP1
KEGG pathway thin00600
Organism: Candidatus Thioglobus sp. NP1 (Prokaryotes > Bacteria > other Gammaproteobacteria > Thioglobus)
The steps and any description are KEGG's general ones. This genome's genes are matched to them by orthology.
Class: Metabolism > Lipid metabolism

## Reactions
- Digalactosylceramide => Galactosylceramide. Digalactosylceramide + H2O <=> Galactosylceramide + D-Galactose (R04019, EC 3.2.1.22). Catalysed by alpha-galactosidase: CRN91_05295.
- Gangliotriaosylceramide-II3 sulfate => Lactosylceramide sulfate. Gangliotriaosylceramide-II3 sulfate + H2O <=> Lactosylceramide sulfate + N-Acetyl-D-galactosamine (R12963, EC 3.2.1.52). Catalysed by hexosaminidase: CRN91_01965.
- Globoside => alpha-D-Galactosyl-(1->4)-beta-D-galactosyl-(1->4)-beta-D-glucosyl-(1<->1)-ceramide. alpha-D-Galactosyl-(1->4)-beta-D-galactosyl-(1->4)-beta-D-glucosyl-(1<->1)-ceramide + N-Acetyl-D-galactosamine <=> Globoside + H2O (R04184, EC 3.2.1.52). Catalysed by hexosaminidase: CRN91_01965.
- alpha-D-Galactosyl-(1->4)-beta-D-galactosyl-(1->4)-beta-D-glucosyl-(1<->1)-ceramide => Lactosylceramide. alpha-D-Galactosyl-(1->4)-beta-D-galactosyl-(1->4)-beta-D-glucosyl-(1<->1)-ceramide + H2O <=> D-Galactose + Lactosylceramide (R03618, EC 3.2.1.22). Catalysed by alpha-galactosidase: CRN91_05295.
- N-Acetyl-D-galactosaminyl-(N-acetylneuraminyl)-D-galactosyl-D-glucosylceramide => GM3. N-Acetyl-D-galactosaminyl-(N-acetylneuraminyl)-D-galactosyl-D-glucosylceramide + H2O <=> GM3 + N-Acetyl-D-galactosamine (R04586, EC 3.2.1.52). Catalysed by hexosaminidase: CRN91_01965.
- GA2 => Lactosylceramide. GA2 + H2O <=> Lactosylceramide + N-Acetyl-D-galactosamine (R03492, EC 3.2.1.52). Catalysed by hexosaminidase: CRN91_01965.
